S-adenosyl-L-methionine biosynthesis in Paenibacillus sambharensis

Class: Amino-acid biosynthesis. Proteins placed by automatic annotation (unreviewed entries).

Sub-pathway: S-adenosyl-L-methionine from L-methionine
Step 1 of 1: methionine adenosyltransferase (EC 2.5.1.6). Genes: metK (DNH61_00760, A0A2W1LG79)
  L-methionine + ATP + H2O = S-adenosyl-L-methionine + phosphate + diphosphate [RHEA:21080]
